# Vesicle trafficking > post-Golgi trafficking > target membrane fusion > membrane fusion complexes > Qb-type SNARE components

Organism: Cucumis sativus L.
Source: MapMan bin assignment (PLAZA 5.0)

Vesicle trafficking > post-Golgi trafficking > target membrane fusion > membrane fusion complexes > Qb-type SNARE components > VTI-group component (3):
CsaV3_5G008320 CsaV3_5G038260 CsaV3_3G041240

Vesicle trafficking > post-Golgi trafficking > target membrane fusion > membrane fusion complexes > Qb-type SNARE components > membrin-group component (1):
CsaV3_4G012110

Vesicle trafficking > post-Golgi trafficking > target membrane fusion > membrane fusion complexes > Qb-type SNARE components > GOS-group component (2):
CsaV3_4G002040, CsaV3_4G029820

Vesicle trafficking > post-Golgi trafficking > target membrane fusion > membrane fusion complexes > Qb-type SNARE components > NPSN-group component (3):
- CsaV3_3G002170
- CsaV3_6G000220
- CsaV3_6G000250

Vesicle trafficking > post-Golgi trafficking > target membrane fusion > membrane fusion complexes > Qb-type SNARE components > Sec20-group component (1):
CsaV3_6G008560

Identifier: 22.3.5.1.2
Parent bin: Vesicle trafficking > post-Golgi trafficking > target membrane fusion > membrane fusion complexes
Child terms with annotated genes: Vesicle trafficking > post-Golgi trafficking > target membrane fusion > membrane fusion complexes > Qb-type SNARE components > VTI-group component (3); Vesicle trafficking > post-Golgi trafficking > target membrane fusion > membrane fusion complexes > Qb-type SNARE components > membrin-group component (1); Vesicle trafficking > post-Golgi trafficking > target membrane fusion > membrane fusion complexes > Qb-type SNARE components > GOS-group component (2); Vesicle trafficking > post-Golgi trafficking > target membrane fusion > membrane fusion complexes > Qb-type SNARE components > NPSN-group component (3); Vesicle trafficking > post-Golgi trafficking > target membrane fusion > membrane fusion complexes > Qb-type SNARE components > Sec20-group component (1)
